Cellular respiration > oxidative phosphorylation > cytochrome c oxidase complex > plant-specific components
Cucumis sativus, MapMan bin assignment (MapMan store resource 536)

Identifier: 2.4.5.2
Parent bin: Cellular respiration > oxidative phosphorylation > cytochrome c oxidase complex
Child terms with annotated genes: Cellular respiration > oxidative phosphorylation > cytochrome c oxidase complex > plant-specific components > component Cox-X1 (2); Cellular respiration > oxidative phosphorylation > cytochrome c oxidase complex > plant-specific components > component Cox-X2 (1); Cellular respiration > oxidative phosphorylation > cytochrome c oxidase complex > plant-specific components > component Cox-X4 (1)

Cellular respiration > oxidative phosphorylation > cytochrome c oxidase complex > plant-specific components > component Cox-X1 (2):
csav3_1g038780, csav3_6g002150

Cellular respiration > oxidative phosphorylation > cytochrome c oxidase complex > plant-specific components > component Cox-X2 (1):
csav3_4g011760

Cellular respiration > oxidative phosphorylation > cytochrome c oxidase complex > plant-specific components > component Cox-X4 (1):
- csav3_6g014810
